Glycerolipid metabolism in Oreotrochilus melanogaster

Class: Lipid metabolism. Proteins placed by automatic annotation (unreviewed entries).

Member: diacylglycerol kinase (ATP) (EC 2.7.1.107). Genes: Dgke (OREMEL_R02714, A0A7L3N1R0)
  a 1,2-diacyl-sn-glycerol + ATP = a 1,2-diacyl-sn-glycero-3-phosphate + ADP + H(+) [RHEA:10272]
  1,2-di-(9Z-octadecenoyl)-sn-glycerol + ATP = 1,2-di-(9Z-octadecenoyl)-sn-glycero-3-phosphate + ADP + H(+) [RHEA:40327]
  1-octadecanoyl-2-(9Z,12Z)-octadecadienoyl-sn-glycerol + ATP = 1-octadecanoyl-2-(9Z,12Z-octadecadienoyl)-sn-glycero-3-phosphate + ADP + H(+) [RHEA:40339]
  1-eicosanoyl-2-(5Z,8Z,11Z,14Z)-eicosatetraenoyl-sn-glycerol + ATP = 1-eicosanoyl-2-(5Z,8Z,11Z,14Z)-eicosatetraenoyl-sn-glycero-3-phosphate + ADP + H(+) [RHEA:40331]
  1,2-di-(5Z,8Z,11Z,14Z)-eicosatetraenoyl-sn-glycerol + ATP = 1,2-di-(5Z,8Z,11Z,14Z)-eicosatetraenoyl-sn-glycero-3-phosphate + ADP + H(+) [RHEA:40351]
  1-hexadecanoyl-2-(5Z,8Z,11Z,14Z-eicosatetraenoyl)-sn-glycerol + ATP = 1-hexadecanoyl-2-(5Z,8Z,11Z,14Z-eicosatetraenoyl)-sn-glycero-3-phosphate + ADP + H(+) [RHEA:40335]
  1,2-di-(9Z,12Z-octadecadienoyl)-sn-glycerol + ATP = 1,2-di-(9Z,12Z-octadecadienoyl)-sn-glycero-3-phosphate + ADP + H(+) [RHEA:40355]
Member: diacylglycerol kinase (ATP) (EC 2.7.1.107); acylglycerol kinase (EC 2.7.1.94); ceramide kinase (EC 2.7.1.138). Genes: Agk (OREMEL_R07518, A0A7L3N2X6)
  a 1,2-diacyl-sn-glycerol + ATP = a 1,2-diacyl-sn-glycero-3-phosphate + ADP + H(+) [RHEA:10272]
  1,2-di-(9Z-octadecenoyl)-sn-glycerol + ATP = 1,2-di-(9Z-octadecenoyl)-sn-glycero-3-phosphate + ADP + H(+) [RHEA:40327]
  1-hexadecanoyl-sn-glycerol + ATP = 1-hexadecanoyl-sn-glycero-3-phosphate + ADP + H(+) [RHEA:43308]
  N-(hexanoyl)sphing-4-enine + ATP = N-hexanoylsphing-4-enine 1-phosphate + ADP + H(+) [RHEA:43312]
  2-(5Z,8Z,11Z,14Z-eicosatetraenoyl)-glycerol + ATP = 2-(5Z,8Z,11Z,14Z-eicosatetraenoyl)-sn-glycero-3-phosphate + ADP + H(+) [RHEA:43316]
  a monoacylglycerol + ATP = a monoacyl-sn-glycero-3-phosphate + ADP + H(+) [RHEA:19293]
  a 1-acyl-sn-glycerol + ATP = a 1-acyl-sn-glycero-3-phosphate + ADP + H(+) [RHEA:33747]
  1-(5Z,8Z,11Z,14Z-eicosatetraenoyl)-sn-glycerol + ATP = 1-(5Z,8Z,11Z,14Z-eicosatetraenoyl)-sn-glycero-3-phosphate + ADP + H(+) [RHEA:43328]
  an N-acylsphing-4-enine + ATP = an N-acylsphing-4-enine 1-phosphate + ADP + H(+) [RHEA:17929]
  a 2-acylglycerol + ATP = a 2-acyl-sn-glycerol 3-phosphate + ADP + H(+) [RHEA:39847]
  1-(9Z-octadecenoyl)-sn-glycerol + ATP = 1-(9Z-octadecenoyl)-sn-glycero-3-phosphate + ADP + H(+) [RHEA:41079]
Member: diacylglycerol kinase (ATP) (EC 2.7.1.107). Genes: Dgkd (OREMEL_R10639, A0A7L3N0Q2), Dgkh (OREMEL_R05991, A0A7L3NR53)
  1,2-di-(9Z-octadecenoyl)-sn-glycerol + ATP = 1,2-di-(9Z-octadecenoyl)-sn-glycero-3-phosphate + ADP + H(+) [RHEA:40327]
  a 1,2-diacyl-sn-glycerol + ATP = a 1,2-diacyl-sn-glycero-3-phosphate + ADP + H(+) [RHEA:10272]
Member: diacylglycerol kinase (ATP) (EC 2.7.1.107). Genes: Dgki (OREMEL_R06361, A0A7L3N7M5)
  1,2-di-(9Z-octadecenoyl)-sn-glycerol + ATP = 1,2-di-(9Z-octadecenoyl)-sn-glycero-3-phosphate + ADP + H(+) [RHEA:40327]
  a 1,2-diacyl-sn-glycerol + ATP = a 1,2-diacyl-sn-glycero-3-phosphate + ADP + H(+) [RHEA:10272]
  1-octadecanoyl-2-(5Z,8Z,11Z,14Z-eicosatetraenoyl)-sn-glycerol + ATP = 1-octadecanoyl-2-(5Z,8Z,11Z,14Z-eicosatetraenoyl)-sn-glycero-3-phosphate + ADP + H(+) [RHEA:40323]
Member: diacylglycerol kinase (ATP) (EC 2.7.1.107); alkylglycerol kinase (EC 2.7.1.93). Genes: Dgkq (OREMEL_R11704, A0A7L3NSD8)
  1,2-di-(9Z-octadecenoyl)-sn-glycerol + ATP = 1,2-di-(9Z-octadecenoyl)-sn-glycero-3-phosphate + ADP + H(+) [RHEA:40327]
  a 1,2-diacyl-sn-glycerol + ATP = a 1,2-diacyl-sn-glycero-3-phosphate + ADP + H(+) [RHEA:10272]
  1-octadecanoyl-2-(5Z,8Z,11Z,14Z-eicosatetraenoyl)-sn-glycerol + ATP = 1-octadecanoyl-2-(5Z,8Z,11Z,14Z-eicosatetraenoyl)-sn-glycero-3-phosphate + ADP + H(+) [RHEA:40323]
  1-O-hexadecyl-sn-glycerol + ATP = 1-O-hexadecyl-sn-glycero-3-phosphate + ADP + H(+) [RHEA:41672]
  a 1-O-alkyl-sn-glycerol + ATP = a 1-O-alkyl-sn-glycero-3-phosphate + ADP + H(+) [RHEA:16937]
  1-O-hexadecyl-2-acetyl-sn-glycerol + ATP = 1-O-hexadecyl-2-acetyl-sn-glycero-3-phosphate + ADP + H(+) [RHEA:41676]
  1-O-alkyl-2-acyl-sn-glycerol + ATP = 1-O-alkyl-2-acyl-sn-glycero-3-phosphate + ADP + H(+) [RHEA:44072]
Member: diacylglycerol kinase (ATP) (EC 2.7.1.107). Genes: Dgkb (OREMEL_R02412, A0A7L3N8U8)
  1,2-di-(9Z-octadecenoyl)-sn-glycerol + ATP = 1,2-di-(9Z-octadecenoyl)-sn-glycero-3-phosphate + ADP + H(+) [RHEA:40327]
  a 1,2-diacyl-sn-glycerol + ATP = a 1,2-diacyl-sn-glycero-3-phosphate + ADP + H(+) [RHEA:10272]
  1-octadecanoyl-2-(5Z,8Z,11Z,14Z-eicosatetraenoyl)-sn-glycerol + ATP = 1-octadecanoyl-2-(5Z,8Z,11Z,14Z-eicosatetraenoyl)-sn-glycero-3-phosphate + ADP + H(+) [RHEA:40323]
  1,2-didecanoyl-sn-glycerol + ATP = 1,2-didecanoyl-sn-glycero-3-phosphate + ADP + H(+) [RHEA:43428]
Member: diacylglycerol kinase (ATP) (EC 2.7.1.107); alkylglycerol kinase (EC 2.7.1.93). Genes: Dgkz (OREMEL_R04344, A0A7L3NNQ8)
  1,2-di-(9Z-octadecenoyl)-sn-glycerol + ATP = 1,2-di-(9Z-octadecenoyl)-sn-glycero-3-phosphate + ADP + H(+) [RHEA:40327]
  a 1,2-diacyl-sn-glycerol + ATP = a 1,2-diacyl-sn-glycero-3-phosphate + ADP + H(+) [RHEA:10272]
  1-octadecanoyl-2-(5Z,8Z,11Z,14Z-eicosatetraenoyl)-sn-glycerol + ATP = 1-octadecanoyl-2-(5Z,8Z,11Z,14Z-eicosatetraenoyl)-sn-glycero-3-phosphate + ADP + H(+) [RHEA:40323]
  1,2-didecanoyl-sn-glycerol + ATP = 1,2-didecanoyl-sn-glycero-3-phosphate + ADP + H(+) [RHEA:43428]
  1-O-hexadecyl-sn-glycerol + ATP = 1-O-hexadecyl-sn-glycero-3-phosphate + ADP + H(+) [RHEA:41672]
  1-O-hexadecyl-2-acetyl-sn-glycerol + ATP = 1-O-hexadecyl-2-acetyl-sn-glycero-3-phosphate + ADP + H(+) [RHEA:41676]
  a 1-O-alkyl-sn-glycerol + ATP = a 1-O-alkyl-sn-glycero-3-phosphate + ADP + H(+) [RHEA:16937]
  1-O-alkyl-2-acyl-sn-glycerol + ATP = 1-O-alkyl-2-acyl-sn-glycero-3-phosphate + ADP + H(+) [RHEA:44072]
  1-O-hexadecyl-2-(9Z-octadecenoyl)-sn-glycerol + ATP = 1-O-hexadecyl-2-(9Z-octadecenoyl)-sn-glycero-3-phosphate + ADP + H(+) [RHEA:40407]
  1-O-hexadecyl-2-(5Z,8Z,11Z,14Z-eicosatetraenoyl)-sn-glycerol + ATP = 1-O-hexadecyl-2-(5Z,8Z,11Z,14Z-eicosatetraenoyl)-sn-glycero-3-phosphate + ADP + H(+) [RHEA:40403]
  1-hexadecanoyl-2-(9Z-octadecenoyl)-sn-glycerol + ATP = 1-hexadecanoyl-2-(9Z-octadecenoyl)-sn-glycero-3-phosphate + ADP + H(+) [RHEA:43416]
  1,2-di-(5Z,8Z,11Z,14Z)-eicosatetraenoyl-sn-glycerol + ATP = 1,2-di-(5Z,8Z,11Z,14Z)-eicosatetraenoyl-sn-glycero-3-phosphate + ADP + H(+) [RHEA:40351]
  1-eicosanoyl-2-(5Z,8Z,11Z,14Z)-eicosatetraenoyl-sn-glycerol + ATP = 1-eicosanoyl-2-(5Z,8Z,11Z,14Z)-eicosatetraenoyl-sn-glycero-3-phosphate + ADP + H(+) [RHEA:40331]
  1-hexadecanoyl-2-(5Z,8Z,11Z,14Z-eicosatetraenoyl)-sn-glycerol + ATP = 1-hexadecanoyl-2-(5Z,8Z,11Z,14Z-eicosatetraenoyl)-sn-glycero-3-phosphate + ADP + H(+) [RHEA:40335]
  1,2-ditetradecanoyl-sn-glycerol + ATP = 1,2-ditetradecanoyl-sn-glycero-3-phosphate + ADP + H(+) [RHEA:43444]
  1-octadecanoyl-2-(9Z-octadecenoyl)-sn-glycerol + ATP = 1-octadecanoyl-2-(9Z-octadecenoyl)-sn-glycero-3-phosphate + ADP + H(+) [RHEA:43424]
  1-octadecanoyl-2-(4Z,7Z,10Z,13Z,16Z,19Z-docosahexaenoyl)-sn-glycerol + ATP = 1-octadecanoyl-2-(4Z,7Z,10Z,13Z,16Z,19Z-docosahexaenoyl)-sn-glycero-3-phosphate + ADP + H(+) [RHEA:40359]
  1-(9Z-octadecenoyl)-2-hexadecanoyl-sn-glycerol + ATP = 1-(9Z)-octadecenoyl-2-hexadecanoyl-sn-glycero-3-phosphate + ADP + H(+) [RHEA:43420]
